Target: Or11h4
Organism: Rattus norvegicus (translated from human by orthology)
Evidence: text mining, prediction, high-throughput screens or automatic expansion of pathway diagrams; not curated as such by hand
Identifier: A0A8I6AMG7

Text-mined or predicted regulation:
Transcription factors without a cited paper, each regulates transcription of Or11h4: A0A8I5ZMQ8, A6IHU9, Fos [PAZAR, DoRothEA confidence D]